Transport in Fontibacillus panacisegetis DSM 28129
Subsystem of EMBL GEMs Fontibacillus panacisegetis DSM 28129, a genome-scale metabolic model of Fontibacillus panacisegetis DSM 28129. It holds 100 reactions and 136 genes.
The model file names no subsystems; reactions are grouped by the subsystem or pathway that their identifiers have in BiGG, VMH, KEGG or MetaCyc, so a group may be only a fragment of its pathway.

1. 2  hydroxymethyl phenol transport inout via proton symport
   H+ [extracellular space] + 2 Hydroxymethyl phenol [extracellular space] <-> H+ [cytosol] + 2 Hydroxymethyl phenol [cytosol]

2. 2 Phosphoglycolate transport inout via proton symport
   H+ [extracellular space] + 2-Phosphoglycolate [extracellular space] <-> 2-Phosphoglycolate [cytosol] + H+ [cytosol]

3. 3  AMP transport inout via proton symport
   3'-AMP [extracellular space] + H+ [extracellular space] <-> H+ [cytosol] + 3'-AMP [cytosol]

4. 3  CMP transport in via proton symport
   3'-cmp [extracellular space] + H+ [extracellular space] <-> H+ [cytosol] + 3'-cmp [cytosol]

5. Guanosine 3  phsophate transport inout via proton symport
   3'-GMP [extracellular space] + H+ [extracellular space] <-> H+ [cytosol] + 3'-GMP [cytosol]

6. 3  UMP transport in via proton symport
   3'-UMP [extracellular space] + H+ [extracellular space] <-> H+ [cytosol] + 3'-UMP [cytosol]

7. L arabinitol transport via passive diffusion
   L Arabinitol [extracellular space] <-> L Arabinitol [cytosol]

8. L-arabinose transport via ABC system, EC 3.6.3.17
   ATP [cytosol] + H2O [cytosol] + L-Arabinose [extracellular space] -> ADP [cytosol] + L-Arabinose [cytosol] + H+ [cytosol] + Phosphate [cytosol]
   Genes: WP_091227492.1 or (WP_091226799.1 and WP_091226801.1 and WP_091226802.1)

9. Arbutin transport via PEPPyr PTS
   Phosphoenolpyruvate [cytosol] + Arbutin [extracellular space] -> Arbutin 6-phosphate [cytosol] + Pyruvate [cytosol]
   Genes: WP_091226342.1 and WP_091233189.1 and WP_091233192.1

10. Beta Alanine transport in via proton symport
   Beta-Alanine [extracellular space] + H+ [extracellular space] -> Beta-Alanine [cytosol] + H+ [cytosol]
   Genes: WP_091231644.1

11. R R  butanediol transport
   R R 2 3 Butanediol [cytosol] <-> R R 2 3 Butanediol [extracellular space]

12. Butanesulfonate transport via ABC system
   ATP [cytosol] + H2O [cytosol] + Butanesulfonate [extracellular space] -> ADP [cytosol] + H+ [cytosol] + Phosphate [cytosol] + Butanesulfonate [cytosol]
   Genes: WP_091226866.1 and WP_091226868.1 and WP_091234281.1

13. Calcium efflux  via ABC system, EC 3.6.3, 3.6.3.8
   ATP [cytosol] + Calcium [cytosol] + H2O [cytosol] -> ADP [cytosol] + H+ [cytosol] + Phosphate [cytosol] + Calcium [extracellular space]
   Genes: WP_091227826.1

14. Calcium transport inout via proton antiporter
   Calcium [cytosol] + H+ [extracellular space] <-> H+ [cytosol] + Calcium [extracellular space]
   Genes: WP_091227804.1

15. Cadmium transport out via ABC system, EC 3.6.3.46
   ATP [cytosol] + Cadmium [cytosol] + H2O [cytosol] -> ADP [cytosol] + H+ [cytosol] + Phosphate [cytosol] + Cadmium [extracellular space]
   Genes: WP_091227364.1 or WP_091235262.1

16. Cadminum transport out via antiport
   Cadmium [cytosol] + H+ [extracellular space] + Potassium [extracellular space] -> H+ [cytosol] + Potassium [cytosol] + Cadmium [extracellular space]
   Genes: WP_091233978.1

17. Choline transport via ABC system
   ATP [cytosol] + H2O [cytosol] + Choline [extracellular space] -> ADP [cytosol] + Choline [cytosol] + H+ [cytosol] + Phosphate [cytosol]
   Genes: WP_091226011.1 and WP_091230677.1

18. Choline sulfate transport in via ABC system
   ATP [cytosol] + H2O [cytosol] + Choline sulfate [extracellular space] -> ADP [cytosol] + H+ [cytosol] + Phosphate [cytosol] + Choline sulfate [cytosol]

19. L-carnitine transport via ABC system
   ATP [cytosol] + H2O [cytosol] + L-Carnitine [extracellular space] -> ADP [cytosol] + L-Carnitine [cytosol] + H+ [cytosol] + Phosphate [cytosol]
   Genes: WP_091226011.1 and WP_091230677.1

20. Chromate transport out via proton antiport
   H+ [extracellular space] + Chromate [cytosol] -> H+ [cytosol] + Chromate [extracellular space]

21. Copper export via ATPase, EC 3.6.3.4
   ATP [cytosol] + Cu2+ [cytosol] + H2O [cytosol] -> ADP [cytosol] + H+ [cytosol] + Phosphate [cytosol] + Cu2+ [extracellular space]
   Genes: WP_091236663.1

22. D-alanine transport via proton symport
   D-Alanine [extracellular space] + H+ [extracellular space] <-> D-Alanine [cytosol] + H+ [cytosol]
   Genes: WP_091229857.1

23. Dextrin transport in via proton symport
   H+ [extracellular space] + Dextrin [extracellular space] -> H+ [cytosol] + Dextrin [cytosol]

24. Dipeptide transport via ABC system  cgly
   ATP [cytosol] + H2O [cytosol] + Cys-Gly [extracellular space] -> ADP [cytosol] + Cys-Gly [cytosol] + H+ [cytosol] + Phosphate [cytosol]
   Genes: WP_091226569.1 and WP_091226571.1 and WP_091226572.1 and WP_091226574.1

25. D-serine transport via proton symport
   H+ [extracellular space] + D-Serine [extracellular space] <-> H+ [cytosol] + D-Serine [cytosol]
   Genes: WP_091229857.1

26. Ethanesulfonate transport via ABC system
   ATP [cytosol] + H2O [cytosol] + Ethanesulfonate [extracellular space] -> ADP [cytosol] + H+ [cytosol] + Phosphate [cytosol] + Ethanesulfonate [cytosol]
   Genes: WP_091226866.1 and WP_091226868.1 and WP_091234281.1

27. Iron (II) transport via ABC system
   ATP [cytosol] + H2O [cytosol] + Fe2+ [extracellular space] -> ADP [cytosol] + Fe2+ [cytosol] + H+ [cytosol] + Phosphate [cytosol]
   Genes: WP_091232300.1 or WP_091232704.1 or (WP_091227289.1 and WP_091234303.1) or (WP_091226456.1 and WP_091226457.1 and WP_091226459.1)

28. Iron (III) transport via ABC system, EC 3.6.3.30
   ATP [cytosol] + H2O [cytosol] + Fe3+ [extracellular space] -> ADP [cytosol] + Fe3+ [cytosol] + H+ [cytosol] + Phosphate [cytosol]
   Genes: WP_091227289.1 and WP_091234303.1

29. Ferric iron uptake, plasma membrane
   Fe3+ [extracellular space] -> Fe3+ [cytosol]
   Genes: WP_091228712.1 and WP_091228715.1 and WP_091228718.1

30. Iron  III  dicitrate transport via ABC system
   ATP [cytosol] + H2O [cytosol] + 2 Citrate [extracellular space] + Fe3+ [extracellular space] -> ADP [cytosol] + 2 Citrate [cytosol] + Fe3+ [cytosol] + H+ [cytosol] + Phosphate [cytosol]
   Genes: WP_091235159.1 and WP_091235161.1 and WP_091235163.1

31. Formate transport in via proton symport
   Formate [extracellular space] + H+ [extracellular space] -> Formate [cytosol] + H+ [cytosol]
   Genes: WP_091235968.1

32. D-fructose transport via PEP:Pyr PTS
   Phosphoenolpyruvate [cytosol] + D-Fructose [extracellular space] -> D-Fructose 1-phosphate [cytosol] + Pyruvate [cytosol]
   Genes: WP_091232099.1 or (WP_091232099.1 and WP_091233189.1 and WP_091233192.1)

33. D-galactose transport via ABC system, EC 3.6.3.17
   ATP [cytosol] + H2O [cytosol] + D-Galactose [extracellular space] -> ADP [cytosol] + D-Galactose [cytosol] + H+ [cytosol] + Phosphate [cytosol]
   Genes: WP_091229495.1

34. D-galactonate transport via proton symport, reversible
   D-Galactonate [extracellular space] + H+ [extracellular space] <-> D-Galactonate [cytosol] + H+ [cytosol]
   Genes: WP_091231648.1 or WP_091236568.1

35. D-galacturonate transport via proton symport, reversible
   D-Galacturonate [extracellular space] + H+ [extracellular space] <-> D-Galacturonate [cytosol] + H+ [cytosol]
   Genes: WP_091236568.1

36. D gluconate transport via proton symport
   H+ [extracellular space] + D Gluconate [extracellular space] -> H+ [cytosol] + D Gluconate [cytosol]

37. D-glucose transport via PEP:Pyr PTS
   Phosphoenolpyruvate [cytosol] + D-Glucose [extracellular space] -> D-Glucose 6-phosphate [cytosol] + Pyruvate [cytosol]
   Genes: WP_091233186.1 and WP_091233189.1 and WP_091233192.1

38. D-glucuronate transport via proton symport, reversible
   D-Glucuronate [extracellular space] + H+ [extracellular space] <-> D-Glucuronate [cytosol] + H+ [cytosol]
   Genes: WP_091236568.1

39. L-glutamine transport via ABC system, EC 3.6.3.21
   ATP [cytosol] + H2O [cytosol] + L-Glutamine [extracellular space] -> ADP [cytosol] + L-Glutamine [cytosol] + H+ [cytosol] + Phosphate [cytosol]
   Genes: (WP_091233649.1 and WP_091233651.1 and WP_091233655.1) or (WP_091235523.1 and WP_091235525.1 and WP_091235527.1 and WP_091235530.1)

40. L-glutamate transport via ABC system, EC 3.6.3.21
   ATP [cytosol] + H2O [cytosol] + L-Glutamate [extracellular space] -> ADP [cytosol] + L-Glutamate [cytosol] + H+ [cytosol] + Phosphate [cytosol]
   Genes: WP_091227009.1 and WP_091227010.1

41. Glucan transport via ATP transporter
   ATP [cytosol] + H2O [cytosol] + Beta-1,3/1,4-glucan (Barley, n=6, Glc beta1->3,4 Glc) [extracellular space] -> ADP [cytosol] + H+ [cytosol] + Phosphate [cytosol] + Beta-1,3/1,4-glucan (Barley, n=6, Glc beta1->3,4 Glc) [cytosol]

42. Glucan transport via ATP transporter
   ATP [cytosol] + H2O [cytosol] + Beta-1,3/1,4-glucan (Barley, n=4, Glc beta1->3,4 Glc) [extracellular space] -> ADP [cytosol] + H+ [cytosol] + Phosphate [cytosol] + Beta-1,3/1,4-glucan (Barley, n=4, Glc beta1->3,4 Glc) [cytosol]

43. Glycine betaine transport via ABC system
   ATP [cytosol] + H2O [cytosol] + Glycine betaine [extracellular space] -> ADP [cytosol] + Glycine betaine [cytosol] + H+ [cytosol] + Phosphate [cytosol]
   Genes: (WP_091226011.1 and WP_091230677.1) or (WP_091231531.1 and WP_091231536.1)

44. Sn-Glycerol 3-phosphate transport via ABC system, EC 3.6.3.20
   ATP [cytosol] + H2O [cytosol] + Glycerol 3-phosphate [extracellular space] -> ADP [cytosol] + Glycerol 3-phosphate [cytosol] + H+ [cytosol] + Phosphate [cytosol]
   Genes: (WP_091228644.1 and WP_091228686.1 and WP_091234229.1) or (WP_091235145.1 and WP_091235147.1 and WP_091235654.1 and WP_091235951.1)

45. Hexadecanoate transport via proton symport
   H+ [periplasm] + Hexadecanoate (n-C16:0) [periplasm] -> H+ [cytosol] + Hexadecanoate (n-C16:0) [cytosol]
   Genes: WP_091236055.1

46. Hexanesulfonate transport via ABC system
   ATP [cytosol] + H2O [cytosol] + Hexanesulfonate [extracellular space] -> ADP [cytosol] + H+ [cytosol] + Phosphate [cytosol] + Hexanesulfonate [cytosol]
   Genes: WP_091226866.1 and WP_091226868.1 and WP_091234281.1

47. Mercury transport
   Hg2+ [extracellular space] <-> Hg2+ [cytosol]
   Genes: WP_091236665.1

48. Hydroquinone transport inout via proton symport
   H+ [extracellular space] + Hydroquinone [extracellular space] <-> H+ [cytosol] + Hydroquinone [cytosol]

49. Isethionate transport via ABC system
   ATP [cytosol] + H2O [cytosol] + Isethionate [extracellular space] -> ADP [cytosol] + H+ [cytosol] + Phosphate [cytosol] + Isethionate [cytosol]
   Genes: WP_091226866.1 and WP_091226868.1 and WP_091234281.1

50. Potassium ABC transporter, EC 3.6.3.12
   ATP [cytosol] + H2O [cytosol] + Potassium [extracellular space] -> ADP [cytosol] + H+ [cytosol] + Potassium [cytosol] + Phosphate [cytosol]
   Genes: WP_091234340.1 and WP_091234344.1 and WP_091234347.1

51. Lactose transport via PEP:Pyr PTS
   Phosphoenolpyruvate [cytosol] + Lactose [extracellular space] -> Pyruvate [cytosol] + Lactose-6-phosphate [cytosol]

52. Lactose transport via ABC system (import)
   ATP [cytosol] + H2O [cytosol] + Lactose [extracellular space] -> ADP [cytosol] + H+ [cytosol] + Lactose [cytosol] + Phosphate [cytosol]
   Genes: (WP_091226435.1 and WP_091233287.1 and WP_091236340.1) or (WP_091228639.1 and WP_091228641.1 and WP_091228693.1)

53. Cysteate transport via ABC system
   ATP [cytosol] + H2O [cytosol] + L-Cysteate [extracellular space] -> ADP [cytosol] + H+ [cytosol] + Phosphate [cytosol] + L-Cysteate [cytosol]
   Genes: WP_091226866.1 and WP_091226868.1 and WP_091234281.1

54. Laminoribiose transport via ABC-transporter
   ATP [cytosol] + H2O [cytosol] + Laminaribiose [extracellular space] -> ADP [cytosol] + H+ [cytosol] + Phosphate [cytosol] + Laminaribiose [cytosol]

55. L lysine transport out via proton antiport reversible
   L-Lysine [cytosol] + H+ [extracellular space] -> H+ [cytosol] + L-Lysine [extracellular space]
   Genes: WP_091235920.1

56. Maltose transport via ABC system, EC 3.6.3.19
   ATP [cytosol] + H2O [cytosol] + Maltose [extracellular space] -> ADP [cytosol] + H+ [cytosol] + Maltose [cytosol] + Phosphate [cytosol]
   Genes: (WP_091230596.1 and WP_091232157.1 and WP_091233851.1) or (WP_091231259.1 and WP_091235143.1 and WP_091235278.1) or (WP_091235143.1 and WP_091235145.1 and WP_091235651.1) or (WP_091235145.1 and WP_091235147.1 and WP_091235654.1 and WP_091235951.1)

57. MALTHPabc
   ATP [cytosol] + H2O [cytosol] + Maltoheptaose [extracellular space] -> ADP [cytosol] + H+ [cytosol] + Maltoheptaose [cytosol] + Phosphate [cytosol]

58. Mannotetraose transport via ABC transporter
   ATP [cytosol] + H2O [cytosol] + Mannotetraose [extracellular space] -> ADP [cytosol] + H+ [cytosol] + Phosphate [cytosol] + Mannotetraose [cytosol]

59. L-methionine transport via ABC system
   ATP [cytosol] + H2O [cytosol] + L-Methionine [extracellular space] -> ADP [cytosol] + H+ [cytosol] + L-Methionine [cytosol] + Phosphate [cytosol]
   Genes: (WP_091227158.1 and WP_091228012.1 and WP_091228014.1) or (WP_091228012.1 and WP_091228014.1 and WP_091228016.1) or (WP_091235870.1 and WP_091235873.1 and WP_091235875.1 and WP_091235877.1)

60. L methionine S oxide transport via ABC system
   ATP [cytosol] + H2O [cytosol] + L Methionine S oxide [extracellular space] -> ADP [cytosol] + H+ [cytosol] + Phosphate [cytosol] + L Methionine S oxide [cytosol]
   Genes: (WP_091228012.1 and WP_091228014.1 and WP_091228016.1) or (WP_091235870.1 and WP_091235873.1 and WP_091235875.1 and WP_091235877.1)

61. Magnesium transport in/out via permease (no H+)
   Magnesium [extracellular space] -> Magnesium [cytosol]
   Genes: WP_091230235.1 or WP_091232207.1

62. Manganese transport via ABC system, EC 3.6.3.35
   ATP [cytosol] + H2O [cytosol] + Mn2+ [extracellular space] -> ADP [cytosol] + H+ [cytosol] + Mn2+ [cytosol] + Phosphate [cytosol]
   Genes: (WP_091234118.1 and WP_091234121.1) or (WP_091228030.1 and WP_091228033.1 and WP_091228035.1 and WP_091228225.1)

63. Manganese transport in via proton symport
   H+ [extracellular space] + Mn2+ [extracellular space] -> H+ [cytosol] + Mn2+ [cytosol]
   Genes: WP_091231699.1

64. Molybdate transport via ABC system, EC 3.6.3.29
   ATP [cytosol] + H2O [cytosol] + Molybdate [extracellular space] -> ADP [cytosol] + H+ [cytosol] + Molybdate [cytosol] + Phosphate [cytosol]
   Genes: WP_091225866.1 and WP_091225868.1 and WP_091229127.1

65. Methanesulfonate transport via ABC system
   ATP [cytosol] + H2O [cytosol] + Methanesulfonate [extracellular space] -> ADP [cytosol] + H+ [cytosol] + Methanesulfonate [cytosol] + Phosphate [cytosol]
   Genes: WP_091226866.1 and WP_091226868.1 and WP_091234281.1

66. Ammonia ireversible transport (periplasm)
   H+ [periplasm] + Ammonium [periplasm] -> H+ [cytosol] + Ammonium [cytosol]
   Genes: WP_091231065.1

67. Nickel transport via ABC system, EC 3.6.3.24
   ATP [cytosol] + H2O [cytosol] + Nickel [extracellular space] -> ADP [cytosol] + H+ [cytosol] + Nickel [cytosol] + Phosphate [cytosol]

68. Nitrate transport in via proton symport
   H+ [extracellular space] + Nitrate [extracellular space] -> H+ [cytosol] + Nitrate [cytosol]
   Genes: WP_091225816.1

69. O-antigen unit (O5) translocase
   H+ [periplasm] + Undecaprenyl diphosphate galactose-rhamnose-mannose-abequose-acetyl [cytosol] -> H+ [cytosol] + Undecaprenyl diphosphate galactose-rhamnose-mannose-abequose-acetyl [periplasm]

70. O-antigen unit (O5) translocase
   Undecaprenyl diphosphate galactose-rhamnose-mannose-abequose-acetyl [periplasm] -> Undecaprenyl diphosphate galactose-rhamnose-mannose-abequose-acetyl [extracellular space]

71. Octadecanoate transport via proton symport
   H+ [periplasm] + Octadecanoate (n-C18:0) [periplasm] -> H+ [cytosol] + Octadecanoate (n-C18:0) [cytosol]

72. Octadecenoate transport via proton symport
   H+ [periplasm] + Octadecenoate (n-C18:1) [periplasm] -> H+ [cytosol] + Octadecenoate (n-C18:1) [cytosol]

73. Pdima translocase
   Phthiocerol dimycocerosate A (Mtb) [cytosol] -> Phthiocerol dimycocerosate A (Mtb) [extracellular space]

74. Phosphate transport via ABC system, EC 3.6.3.27
   ATP [cytosol] + H2O [cytosol] + Phosphate [extracellular space] -> ADP [cytosol] + H+ [cytosol] + 2 Phosphate [cytosol]
   Genes: WP_091236630.1 or (WP_091230874.1 and WP_091230877.1 and WP_091230880.1 and WP_091230883.1 and WP_091236630.1)

75. Phosphate transport in/out via three Na+ symporter
   3 Sodium [extracellular space] + Phosphate [extracellular space] -> 3 Sodium [cytosol] + Phosphate [cytosol]
   Genes: WP_091226647.1

76. L-proline transport via ABC system
   ATP [cytosol] + H2O [cytosol] + L-Proline [extracellular space] -> ADP [cytosol] + H+ [cytosol] + Phosphate [cytosol] + L-Proline [cytosol]
   Genes: WP_091226011.1 and WP_091230677.1

77. Putrescine transport via ABC system, EC 3.6.3.31
   ATP [cytosol] + H2O [cytosol] + Putrescine [extracellular space] -> ADP [cytosol] + H+ [cytosol] + Phosphate [cytosol] + Putrescine [cytosol]
   Genes: WP_091236673.1 and WP_091236675.1 and WP_091236677.1 and WP_091236679.1

78. Raffinose transport in via proton symport
   H+ [extracellular space] + Raffinose [extracellular space] -> H+ [cytosol] + Raffinose [cytosol]

79. Salicin transport via PEP:Pyr PTS
   Phosphoenolpyruvate [cytosol] + Salicin [extracellular space] -> Pyruvate [cytosol] + Salicin 6-phosphate [cytosol]
   Genes: WP_091226342.1 and WP_091233189.1 and WP_091233192.1

80. L serine reversible transport via proton symport
   H+ [extracellular space] + L-Serine [extracellular space] <-> H+ [cytosol] + L-Serine [cytosol]
   Genes: WP_091229857.1

81. Sulfate transport in via proton symport
   H+ [extracellular space] + Sulfate [extracellular space] -> H+ [cytosol] + Sulfate [cytosol]
   Genes: WP_091229180.1 or WP_091235778.1

82. Spermidine transport via ABC system, EC 3.6.3.31
   ATP [cytosol] + H2O [cytosol] + Spermidine [extracellular space] -> ADP [cytosol] + H+ [cytosol] + Phosphate [cytosol] + Spermidine [cytosol]
   Genes: WP_091236673.1 and WP_091236675.1 and WP_091236677.1 and WP_091236679.1

83. Sulfur diffusion
   Sulfur [extracellular space] <-> Sulfur [cytosol]
   Genes: none (spontaneous)

84. Sucrose transport via PEP:Pyr PTS
   Phosphoenolpyruvate [cytosol] + Sucrose [extracellular space] -> Pyruvate [cytosol] + Sucrose 6-phosphate [cytosol]
   Genes: WP_091229898.1 and WP_091233189.1 and WP_091233192.1

85. Sulfoacetate transport via ABC system
   ATP [cytosol] + H2O [cytosol] + Sulfoacetate [extracellular space] -> ADP [cytosol] + H+ [cytosol] + Phosphate [cytosol] + Sulfoacetate [cytosol]
   Genes: WP_091226866.1 and WP_091226868.1 and WP_091234281.1

86. Taurine transport via ABC system, EC 3.6.3.36
   ATP [cytosol] + H2O [cytosol] + Taurine [extracellular space] -> ADP [cytosol] + H+ [cytosol] + Phosphate [cytosol] + Taurine [cytosol]
   Genes: (WP_091226863.1 and WP_091226865.1 and WP_091226931.1) or (WP_091226866.1 and WP_091226868.1 and WP_091234281.1)

87. Tetradecanoate transport via proton symport
   H+ [periplasm] + Tetradecanoate (n-C14:0) [periplasm] -> H+ [cytosol] + Tetradecanoate (n-C14:0) [cytosol]

88. Uracil transport in via proton symport
   H+ [extracellular space] + Uracil [extracellular space] -> H+ [cytosol] + Uracil [cytosol]
   Genes: WP_091233057.1

89. Urate permease
   H+ [extracellular space] + Urate [extracellular space] <-> H+ [cytosol] + Urate [cytosol]
   Genes: WP_091234880.1

90. Xanthine transport in via proton symport
   H+ [extracellular space] + Xanthine [extracellular space] -> H+ [cytosol] + Xanthine [cytosol]
   Genes: WP_091234880.1

91. Xylotriose ABC transport
   ATP [cytosol] + H2O [cytosol] + Xylotriose [extracellular space] -> ADP [cytosol] + H+ [cytosol] + Phosphate [cytosol] + Xylotriose [cytosol]

92. D-xylose transport via ABC system
   ATP [cytosol] + H2O [cytosol] + D-Xylose [extracellular space] -> ADP [cytosol] + H+ [cytosol] + Phosphate [cytosol] + D-Xylose [cytosol]
   Genes: WP_091229328.1 and WP_091229330.1 and WP_091229684.1

93. Oligo-xylan ABC transport
   ATP [cytosol] + H2O [cytosol] + Xylan (4 backbone units, 1 glcur side chain) [extracellular space] -> ADP [cytosol] + H+ [cytosol] + Phosphate [cytosol] + Xylan (4 backbone units, 1 glcur side chain) [cytosol]

94. Xylobiose ABC transport
   ATP [cytosol] + H2O [cytosol] + Xylobiose [extracellular space] -> ADP [cytosol] + H+ [cytosol] + Phosphate [cytosol] + Xylobiose [cytosol]

95. Cobalt transport via ABC system
   ATP [cytosol] + H2O [cytosol] + Co2+ [extracellular space] -> ADP [cytosol] + Co2+ [cytosol] + H+ [cytosol] + Phosphate [cytosol]
   Genes: (WP_091228835.1 and WP_091228840.1) or (WP_091232706.1 and WP_091232709.1) or (WP_091225756.1 and WP_091234839.1 and WP_091234841.1)

96. Cobalt (Co+2) transport via diffusion (extracellular to cytoplasm)
   Co2+ [cytosol] <-> Co2+ [extracellular space]
   Genes: WP_091232207.1

97. Nitrite transport in via proton symport, reversible
   H+ [extracellular space] + Nitrite [extracellular space] <-> H+ [cytosol] + Nitrite [cytosol]
   Genes: WP_091234177.1 or WP_091235508.1

98. Nitrite transport out via proton antiport
   Nitrite [cytosol] + H+ [extracellular space] -> H+ [cytosol] + Nitrite [extracellular space]
   Genes: WP_091226425.1 or WP_091235508.1

99. Zinc transport out via antiport
   Zinc [cytosol] + H+ [extracellular space] + Potassium [extracellular space] -> H+ [cytosol] + Potassium [cytosol] + Zinc [extracellular space]
   Genes: WP_091233978.1

100. Zinc transport via ABC system, EC 3.6.3.5
   ATP [cytosol] + H2O [cytosol] + Zinc [extracellular space] -> ADP [cytosol] + H+ [cytosol] + Phosphate [cytosol] + Zinc [cytosol]
   Genes: (WP_091234118.1 and WP_091234121.1) or (WP_091232965.1 and WP_091232969.1 and WP_091232973.1)